Pathway: Phenylalanine, tyrosine and tryptophan biosynthesis - Wigglesworthia glossinidia endosymbiont of Glossina morsitans morsitan
KEGG pathway wgl00400
Organism: Wigglesworthia glossinidia endosymbiont of Glossina morsitans morsitan (Prokaryotes > Bacteria > Enterobacteria > Wigglesworthia)
Genes are placed on KEGG's reference pathway by orthology. The organism may not use every step.
Class: Metabolism > Amino acid metabolism

[Shikimate pathway, phosphoenolpyruvate + erythrose-4P => chorismate (module M00022, complete in this genome)]
(1) Phosphoenolpyruvate + D-Erythrose 4-phosphate => 2-Dehydro-3-deoxy-D-arabino-heptonate 7-phosphate. Phosphoenolpyruvate + D-Erythrose 4-phosphate + H2O <=> 2-Dehydro-3-deoxy-D-arabino-heptonate 7-phosphate + Orthophosphate (R01826, EC 2.5.1.54). Catalysed by 3-deoxy-7-phosphoheptulonate synthase: aroF (WIGMOR_0546).
(2) 2-Dehydro-3-deoxy-D-arabino-heptonate 7-phosphate => 3-Dehydroquinate. 2-Dehydro-3-deoxy-D-arabino-heptonate 7-phosphate <=> 3-Dehydroquinate + Orthophosphate (R03083, EC 4.2.3.4). Catalysed by 3-dehydroquinate synthase: aroB (WIGMOR_0169).
(3) 3-Dehydroquinate <=> 3-Dehydroshikimate. 3-Dehydroquinate <=> 3-Dehydroshikimate + H2O (R03084, EC 4.2.1.10). Catalysed by 3-dehydroquinate dehydratase II: WIGMOR_0140.
(4) 3-Dehydroshikimate <=> Shikimate. Shikimate + NADP+ <=> 3-Dehydroshikimate + NADPH + H+ (R02413, EC 1.1.1.25). Catalysed by shikimate dehydrogenase: aroE (WIGMOR_0260).
(5) Shikimate => Shikimate 3-phosphate. ATP + Shikimate <=> ADP + Shikimate 3-phosphate (R02412, EC 2.7.1.71). Catalysed by shikimate kinase: aroK (WIGMOR_0170).
(6) Shikimate 3-phosphate <=> 5-O-(1-Carboxyvinyl)-3-phosphoshikimate. Phosphoenolpyruvate + Shikimate 3-phosphate <=> Orthophosphate + 5-O-(1-Carboxyvinyl)-3-phosphoshikimate (R03460, EC 2.5.1.19). Catalysed by 3-phosphoshikimate 1-carboxyvinyltransferase: aroA (WIGMOR_0272).
(7) 5-O-(1-Carboxyvinyl)-3-phosphoshikimate => Chorismate. 5-O-(1-Carboxyvinyl)-3-phosphoshikimate <=> Chorismate + Orthophosphate (R01714, EC 4.2.3.5). Catalysed by chorismate synthase: aroC (WIGMOR_0355).

[Further reactions]
- Phenylpyruvate <=> L-Phenylalanine. L-Phenylalanine + 2-Oxoglutarate <=> Phenylpyruvate + L-Glutamate (R00694, EC 2.6.1.1). Catalysed by aspartate aminotransferase: aspC (WIGMOR_0664).
- 3-(4-Hydroxyphenyl)pyruvate <=> L-Tyrosine. L-Tyrosine + 2-Oxoglutarate <=> 3-(4-Hydroxyphenyl)pyruvate + L-Glutamate (R00734, EC 2.6.1.1). Catalysed by aspartate aminotransferase: aspC.

[Modules complete in this genome]
- Shikimate pathway, phosphoenolpyruvate + erythrose-4P => chorismate (M00022)
